AGORA2 Bacillus cereus Rock3 28: Terpenoid backbone biosynthesis
Organism: Bacillus cereus Rock3 28
15 reactions and 10 genes.

1. 1-deoxy-D-xylulose 5-phosphate synthase (DXPS), EC 4.1.3.37
   Glyceraldehyde 3-phosphate + H+ + Pyruvate -> CO2 + 1-deoxy-D-xylulose 5-phosphate  (cytosol)
   Genes: Bacillus_cereus_Rock3_28__.RAST.CDS.4023

2. 1-deoxy-D-xylulose reductoisomerase, reversible (DXPRIr), EC 1.1.1.267
   1-deoxy-D-xylulose 5-phosphate + H+ + NADPH <-> 2-C-methyl-D-erythritol 4-phosphate + NADP+  (cytosol)
   Genes: Bacillus_cereus_Rock3_28__.RAST.CDS.3092 or Bacillus_cereus_Rock3_28__.RAST.CDS.3614

3. 2-C-methyl-D-erythritol 4-phosphate cytidylyltransferase (MEPCT), EC 2.7.7.60
   2-C-methyl-D-erythritol 4-phosphate + CTP + H+ -> 4-(cytidine 5-diphospho)-2-C-methyl-D-erythritol + Diphosphate  (cytosol)
   Genes: Bacillus_cereus_Rock3_28__.RAST.CDS.88

4. 4-(cytidine 5-diphospho)-2-C-methyl-D-erythritol kinase (CDPMEK), EC 2.7.1.148
   4-(cytidine 5-diphospho)-2-C-methyl-D-erythritol + ATP -> 2-phospho-4-(cytidine 5-diphospho)-2-C-methyl-D-erythritol + ADP + H+  (cytosol)
   Genes: Bacillus_cereus_Rock3_28__.RAST.CDS.29

5. 2-C-methyl-D-erythritol 2,4-cyclodiphosphate synthase (MECDPS), EC 4.6.1.12
   2-phospho-4-(cytidine 5-diphospho)-2-C-methyl-D-erythritol -> 2-C-methyl-D-erythritol 2,4-cyclodiphosphate + CMP  (cytosol)
   Genes: Bacillus_cereus_Rock3_28__.RAST.CDS.87

6. 2C-methyl-D-erythritol 2,4 cyclodiphosphate dehydratase (MECDPDH2), EC 1.17.7.1
   2-C-methyl-D-erythritol 2,4-cyclodiphosphate + NADH -> 1-hydroxy-2-methyl-2-(E)-butenyl 4-diphosphate + H2O + NAD+  (cytosol)
   Genes: Bacillus_cereus_Rock3_28__.RAST.CDS.4221

7. 1-hydroxy-2-methyl-2-(E)-butenyl 4-diphosphate reductase (dmpp) (DMPPS), EC 1.17.1.2
   1-hydroxy-2-methyl-2-(E)-butenyl 4-diphosphate + H+ + NADH -> Dimethylallyl diphosphate + H2O + NAD+  (cytosol)
   Genes: Bacillus_cereus_Rock3_28__.RAST.CDS.4211

8. 4-hydroxy-3-methylbut-2-enyl diphosphate reductase (NADP), reversible (DMPPS2r), EC 1.17.1.2
   1-hydroxy-2-methyl-2-(E)-butenyl 4-diphosphate + H+ + NADPH <-> Dimethylallyl diphosphate + H2O + NADP+  (cytosol)
   Genes: Bacillus_cereus_Rock3_28__.RAST.CDS.4211

9. 1-hydroxy-2-methyl-2-(E)-butenyl 4-diphosphate reductase (ipdp) (IPDPS), EC 1.17.1.2
   1-hydroxy-2-methyl-2-(E)-butenyl 4-diphosphate + H+ + NADH -> H2O + Isopentenyl diphosphate + NAD+  (cytosol)
   Genes: Bacillus_cereus_Rock3_28__.RAST.CDS.4211

10. geranylgeranyltranstransferase (GGTT), EC 2.5.1.81
   2-trans,6-trans,10-trans-geranylgeranyl diphosphate(3-) + Isopentenyl diphosphate -> all-trans-Pentaprenyl diphosphate + Diphosphate  (cytosol)
   Genes: Bacillus_cereus_Rock3_28__.RAST.CDS.1522 or Bacillus_cereus_Rock3_28__.RAST.CDS.1524

11. trans-pentaprenyltranstransferase (PPTT), EC 2.5.1.90
   Isopentenyl diphosphate + all-trans-Pentaprenyl diphosphate -> all-trans-Hexaprenyl diphosphate + Diphosphate  (cytosol)
   Genes: Bacillus_cereus_Rock3_28__.RAST.CDS.1522 or Bacillus_cereus_Rock3_28__.RAST.CDS.1524

12. trans-hexaprenyltranstransferase (HEXTT), EC 2.5.1.30
   all-trans-Hexaprenyl diphosphate + Isopentenyl diphosphate -> all-trans-Heptaprenyl diphosphate + Diphosphate  (cytosol)
   Genes: Bacillus_cereus_Rock3_28__.RAST.CDS.1524 and Bacillus_cereus_Rock3_28__.RAST.CDS.1522

13. all-trans-Heptaprenyltransferase (HETT), EC 2.5.1.90
   all-trans-Heptaprenyl diphosphate + Isopentenyl diphosphate -> all-trans-Octaprenyl diphosphate + Diphosphate  (cytosol)

14. prenyl transferase (PREN), EC 2.5.1.30
   Farnesyl diphosphate + 4 Isopentenyl diphosphate -> all-trans-Heptaprenyl diphosphate + 4 Diphosphate  (cytosol)

15. isopentenyl-diphosphateNAD(P)+ oxidoreductase (IPDPS2), EC 1.17.1.2
   1-hydroxy-2-methyl-2-(E)-butenyl 4-diphosphate + H+ + NADPH -> H2O + Isopentenyl diphosphate + NADP+  (cytosol)
   Genes: Bacillus_cereus_Rock3_28__.RAST.CDS.4211